Myo-inositol biosynthesis in Elaeis guineensis

Class: Polyol metabolism. Proteins placed by automatic annotation (unreviewed entries).

Sub-pathway: myo-inositol from D-glucose 6-phosphate
Step 1 of 2: inositol-3-phosphate synthase (EC 5.5.1.4). Genes: LOC105032996 (A0A6I9Q9X2), LOC105041643 (A0A6I9QZ63), LOC105048608 (A0A6I9RPE9)
  D-glucose 6-phosphate = 1D-myo-inositol 3-phosphate [RHEA:10716]
Step 2 of 2: inositol-phosphate phosphatase (EC 3.1.3.25). Genes: LOC105049214 (A0A6I9RI08)
  a myo-inositol phosphate + H2O = myo-inositol + phosphate [RHEA:24056]
